Inorganic Ion Transport and Metabolism in Lactobacillus silagei JCM 19001 IWT126
Subsystem of EMBL GEMs Lactobacillus silagei JCM 19001 IWT126, a genome-scale metabolic model of Lactobacillus silagei JCM 19001 IWT126. It holds 18 reactions and 9 genes.
The model file names no subsystems; reactions are grouped by the subsystem or pathway that their identifiers have in BiGG, VMH, KEGG or MetaCyc, so a group may be only a fragment of its pathway.

1. Chloride transport out via proton antiport (2:1) (periplasm)
   H+ [cytosol] + 2 Chloride [periplasm] -> 2 Chloride [cytosol] + H+ [periplasm]
   Genes: WP_089136492.1

2. Cuprous Oxidase (Cu+1), EC 1.16.3
   4 Cu+ + 4 H+ + O2 -> 4 Cu2+ + 2 H2O  (periplasm)
   Genes: WP_089136938.1

3. Copper transport in via permease (no H+)
   Cu2+ [periplasm] -> Cu2+ [cytosol]

4. Copper (Cu+2) ABC transporter (periplasm), EC 3.6.3.4
   ATP [cytosol] + Cu2+ [cytosol] + H2O [cytosol] -> ADP [cytosol] + H+ [cytosol] + Phosphate [cytosol] + Cu2+ [periplasm]
   Genes: WP_089136413.1

5. Potassium transport out via proton antiport (periplasm)
   Potassium [cytosol] + H+ [periplasm] -> H+ [cytosol] + Potassium [periplasm]
   Genes: WP_054655599.1 or WP_089136894.1

6. Magnesium (Mg+2) ABC transporter (ubtake, periplasm), EC 3.6.3.2
   ATP [cytosol] + H2O [cytosol] + Magnesium [periplasm] -> ADP [cytosol] + H+ [cytosol] + Magnesium [cytosol] + Phosphate [cytosol]
   Genes: WP_089136438.1

7. Manganese (Mn+2) transport out via proton antiport (periplasm)
   Mn2+ [cytosol] + H+ [periplasm] -> H+ [cytosol] + Mn2+ [periplasm]
   Genes: WP_054653899.1

8. Sodium transport out via proton antiport (cytoplasm to periplasm)
   Sodium [cytosol] + H+ [periplasm] -> H+ [cytosol] + Sodium [periplasm]
   Genes: WP_054655599.1 or WP_089136894.1

9. Ammonia reversible transport (periplasm)
   Ammonium [periplasm] <-> Ammonium [cytosol]
   Genes: WP_054655133.1 (can also be spontaneous)

10. Nickle (Ni+2) transport out via proton antiport (periplasm)
   Nickel [cytosol] + H+ [periplasm] -> H+ [cytosol] + Nickel [periplasm]
   Genes: WP_054653899.1

11. O2 transport via diffusion (periplasm)
   O2 [periplasm] <-> O2 [cytosol]
   Genes: none (spontaneous)

12. Cadmium (Cd+2) transport out via proton antiport (periplasm)
   Cadmium [cytosol] + H+ [periplasm] -> H+ [cytosol] + Cadmium [periplasm]
   Genes: WP_054653899.1

13. Cadmium (+2) transport in via permease (no H+)
   Cadmium [periplasm] -> Cadmium [cytosol]

14. Cobalt (Co+2) transport out via proton antiport (periplasm)
   Co2+ [cytosol] + H+ [periplasm] -> H+ [cytosol] + Co2+ [periplasm]
   Genes: WP_054653899.1

15. Cobalt transport in via permease (no H+)
   Co2+ [periplasm] -> Co2+ [cytosol]

16. Zinc (Zn+2) ABC transporter, efflux (periplasm), EC 3.6.3.5
   ATP [cytosol] + H2O [cytosol] + Zinc [cytosol] -> ADP [cytosol] + H+ [cytosol] + Phosphate [cytosol] + Zinc [periplasm]
   Genes: WP_089136415.1

17. Zinc transport in via permease (no H+)
   Zinc [periplasm] -> Zinc [cytosol]

18. Zinc (Zn+2) transport out via proton antiport (periplasm)
   Zinc [cytosol] + H+ [periplasm] -> H+ [cytosol] + Zinc [periplasm]
   Genes: WP_054653899.1